EMBL GEMs Porphyrobacter colymbi JCM 18338: Nucleotide Metabolism
Organism: Porphyrobacter colymbi JCM 18338
3 reactions and 3 genes.
The model file names no subsystems; reactions are grouped by the subsystem or pathway that their identifiers have in BiGG, VMH, KEGG or MetaCyc, so a group may be only a fragment of its pathway.

1. Adenylate kinase (Inorganic triphosphate) (ADK2), EC 2.7.4.3
   AMP + Inorganic triphosphate <=> ADP + Diphosphate  (cytosol)
   Genes: WP_086739426.1

2. CTP synthase  NH3 (CTPS1), EC 6.3.4.2
   ATP + Ammonium + UTP => ADP + CTP + 2 H+ + Phosphate  (cytosol)
   Genes: WP_086735161.1

3. 5-Methylcytosine aminohydrolase (MCSNAH), EC 3.5.4.1
   H+ + H2O + 5-Methylcytosine <=> Ammonium + Thymine  (cytosol)
   Genes: WP_086737891.1